Organism: Schrenkiella parvula
Source: MapMan bin assignment (PLAZA 5.0)

S8-class protease (subtilisin) families (44):
Sp6g24730, Sp2g29300, Sp6g20890, Sp3g32560, Sp6g31650, Sp5g14890, Sp7g18790, Sp1g28020, Sp7g18940, Sp6g21490, Sp7g19410, Sp6g20870, Sp3g23100, Sp6g20880, Sp1g17940, Sp1g02930, Sp1g26500, Sp6g39130, Sp1g00410, Sp7g19750, Sp6g20800, Sp2g02260, Sp6g06870, Sp4g22130, Sp2g10540,
Sp5g21280, Sp7g27820, Sp2g29590, Sp7g32740, Sp3g12310, Sp6g20510, Sp6g22300, Sp1g28050, Sp3g24330, Sp2g10530, Sp2g12510, Sp5g21270, Sp2g09320, Sp6g00310, Sp6g13970, Sp3g12530, Sp4g09960, Sp7g19400, Sp3g30070

S9-class plastidial glutamyl (1):
Sp4g29330

S10-class carboxypeptidase (45):
Sp1g09770, Sp1g13390, Sp1g24300, Sp1g26630, Sp1g32890, Sp2g03370, Sp2g03380, Sp2g23930, Sp3g01170, Sp3g06900, Sp3g08690, Sp3g08720, Sp3g10450, Sp3g15380, Sp3g22960, Sp3g26590, Sp4g01860, Sp4g01870, Sp4g01990, Sp4g02000, Sp4g02020, Sp4g02040, Sp4g02060, Sp4g02910, Sp4g02920,
Sp4g10740, Sp4g15870, Sp4g18030, Sp4g18040, Sp5g00080, Sp5g10270, Sp5g16250, Sp6g22420, Sp6g22430, Sp6g27520, Sp6g27530, Sp6g31170, Sp6g33740, Sp6g34700, Sp7g01830, Sp7g09690, Sp7g28480, Sp7g28680, SpUn0042_0020, SpUn0245_0010

S1-class protease (10):
Sp3g02390, Sp2g16970, Sp7g01770, Sp2g20820, Sp4g29860, Sp7g02240, Sp7g15700, Sp5g20580, Sp7g05540, Sp1g24540

S16-class protease (8):
Sp1g16630, Sp1g17580, Sp1g30100, Sp1g32080, Sp2g11850, Sp2g21140, Sp4g05420, Sp5g30610

S49-class plastidial protease (1):
Sp5g29190

S54-class protease (RBL)) (18):
Sp1g11310 Sp1g16570 Sp1g22950 Sp1g39140 Sp2g01460 Sp2g21890 Sp3g06860 Sp3g15750 Sp4g11860 Sp4g23460 Sp5g03640 Sp5g04420 Sp5g05830 Sp5g08600 Sp5g33030 Sp6g35640 Sp7g03560 Sp7g21150

S28-class carboxypeptidase (6):
Sp2g28860, Sp3g31510, Sp4g03280, Sp6g22550, Sp6g22560, Sp7g33940

Mitochondrion protease complex (4):
Sp1g28770, Sp1g11010, Sp6g15500, Sp6g11300

Chloroplast protease complex (15):
Sp2g14310, Sp1g36820, Sp1g10360, Sp5g13180, Sp7g23390, Sp6g13260, Sp1g01580, SpUn0237_0010, Sp5g23760, Sp6g05440, Sp2g10340, Sp6g13090, Sp7g17150, SpUn0301_0010, Sp5g21610

MapMan bin: Protein homeostasis > proteolysis > serine-type peptidase activities
Identifier: 19.4.2
Parent bin: Protein homeostasis > proteolysis
Child terms with annotated genes: Protein homeostasis > proteolysis > serine-type peptidase activities > S8-class protease (subtilisin) families (44); Protein homeostasis > proteolysis > serine-type peptidase activities > S9-class plastidial glutamyl peptidase (CGEP) (1); Protein homeostasis > proteolysis > serine-type peptidase activities > S10-class serine carboxypeptidase (SCPL) (45); Protein homeostasis > proteolysis > serine-type peptidase activities > S1-class protease (Deg) (10); Protein homeostasis > proteolysis > serine-type peptidase activities > S16-class protease (LON) (8); Protein homeostasis > proteolysis > serine-type peptidase activities > S49-class plastidial protease (SppA) (1); Protein homeostasis > proteolysis > serine-type peptidase activities > S54-class protease (RBL)) (18); Protein homeostasis > proteolysis > serine-type peptidase activities > S28-class serine carboxypeptidase (6); Protein homeostasis > proteolysis > serine-type peptidase activities > mitochondrion Clp-type protease complex (4); Protein homeostasis > proteolysis > serine-type peptidase activities > chloroplast Clp-type protease complex (15)
